Molybdopterin biosynthesis in Metabacillus sediminilitoris DSL-17

Genome GCF_009720625.1 (Bacilli); 11 of 12 orthologous groups present.

- ModA, ABC-type molybdate transport system, periplasmic component (COG0725): GMB29_RS13700 (WP_136354443.1, 265 aa)
- ModB, ABC-type molybdate transport system, permease component (COG4149): GMB29_RS02530 (WP_136355966.1, 222 aa)
- MoaA, GTP 3',8-cyclase MoaA (COG2896; EC 4.1.99.22): GMB29_RS13000 (WP_136354183.1, 339 aa)
  GTP + AH2 + S-adenosyl-L-methionine = (8S)-3',8-cyclo-7,8-dihydroguanosine 5'-triphosphate + 5'-deoxyadenosine + L-methionine + A + H(+)
- MoaC, Molybdenum cofactor biosynthesis enzyme MoaC (COG0315; EC 4.6.1.17): GMB29_RS01390 (WP_136358355.1, 162 aa)
  (8S)-3',8-cyclo-7,8-dihydroguanosine 5'-triphosphate = cyclic pyranopterin phosphate + diphosphate
- MoaE, Molybdopterin synthase catalytic subunit MoaE (COG0314; EC 2.8.1.12): GMB29_RS18505 (WP_136352792.1, 154 aa)
  2 [molybdopterin-synthase sulfur-carrier protein]-C-terminal-Gly-aminoethanethioate + cyclic pyranopterin phosphate + H2O = molybdopterin + 2 [molybdopterin-synthase sulfur-carrier protein]-C-terminal Gly-Gly + 2 H(+)
- MoaD, Molybdopterin synthase sulfur carrier subunit MoaD (COG1977; EC 2.8.1.12): GMB29_RS18500 (WP_136352790.1, 77 aa)
  2 [molybdopterin-synthase sulfur-carrier protein]-C-terminal-Gly-aminoethanethioate + cyclic pyranopterin phosphate + H2O = molybdopterin + 2 [molybdopterin-synthase sulfur-carrier protein]-C-terminal Gly-Gly + 2 H(+)
- MobA, Molybdopterin-guanine dinucleotide biosynthesis protein A (COG0746; EC 2.7.7.77): GMB29_RS18520 (WP_168733814.1, 202 aa)
  Mo-molybdopterin + GTP + H(+) = Mo-molybdopterin guanine dinucleotide + diphosphate
- MobB, Molybdopterin-guanine dinucleotide biosynthesis adapter protein (COG1763): GMB29_RS18510 (WP_136352794.1, 170 aa)
- ThiF, Molybdopterin biosynthesis adenylyltransferase (COG0476; EC 2.7.7.80): GMB29_RS05050 (WP_136355142.1, 338 aa)
  [molybdopterin-synthase sulfur-carrier protein]-C-terminal Gly-Gly + ATP + H(+) = [molybdopterin-synthase sulfur-carrier protein]-C-terminal Gly-Gly-AMP + diphosphate
- MoeA, Molybdopterin Mo-transferase (COG0303; EC 2.10.1.1): GMB29_RS18515 (WP_136352796.1, 426 aa)
  adenylyl-molybdopterin + molybdate = Mo-molybdopterin + AMP + H(+)
- MoaB, Molybdopterin adenylyltransferase MoaB/MogA (COG0521; EC 2.7.7.75): GMB29_RS11160 (WP_136358842.1, 171 aa), GMB29_RS20975 (WP_136352035.1, 170 aa)
  molybdopterin + ATP + H(+) = adenylyl-molybdopterin + diphosphate
Not found in this genome: ModC (COG4148)
